Organism: Sphingomonas kyeonggiensis. Proteins placed by automatic annotation (unreviewed entries).

Sub-pathway: chorismate from D-erythrose 4-phosphate and phosphoenolpyruvate
Step 2 of 7: 3-dehydroquinate synthase (EC 4.2.3.4). Genes: aroB (GGR46_000578, A0A7W6JPA0), aroB (HNP52_002717, A0A7W7K2A8)
  7-phospho-2-dehydro-3-deoxy-D-arabino-heptonate = 3-dehydroquinate + phosphate [RHEA:21968]
Step 3 of 7: 3-dehydroquinate dehydratase (EC 4.2.1.10). Genes: aroQ (GGR46_000294, A0A7W6JNU8), aroQ (HNP52_003939, A0A7W7NUE2)
  3-dehydroquinate = 3-dehydroshikimate + H2O [RHEA:21096]
Step 4 of 7: shikimate dehydrogenase (NADP(+)) (EC 1.1.1.25). Genes: aroE (GGR46_003290, A0A7W6JUA5), aroE (HNP52_001009, A0A7W7JZK5)
  shikimate + NADP(+) = 3-dehydroshikimate + NADPH + H(+) [RHEA:17737]
Step 5 of 7: shikimate kinase (EC 2.7.1.71). Genes: aroK (GGR46_000579, A0A7W6JPB6), aroK (HNP52_002716, A0A7W7K249)
  shikimate + ATP = 3-phosphoshikimate + ADP + H(+) [RHEA:13121]
Step 6 of 7: 3-phosphoshikimate 1-carboxyvinyltransferase (EC 2.5.1.19). Genes: aroA (GGR46_000365, A0A7W6NUX8), aroA (HNP52_003892, A0A7W7K5I8)
  3-phosphoshikimate + phosphoenolpyruvate = 5-O-(1-carboxyvinyl)-3-phosphoshikimate + phosphate [RHEA:21256]
Step 7 of 7: chorismate synthase (EC 4.2.3.5). Genes: aroC (GGR46_003581, A0A7W6NXB4), aroC (HNP52_000743, A0A7W7NRD5)
  5-O-(1-carboxyvinyl)-3-phosphoshikimate = chorismate + phosphate [RHEA:21020]

Pathway: chorismate biosynthesis (metabolic intermediate biosynthesis) in Sphingomonas kyeonggiensis.
